A KEGG organism pathway
Organism: Massilia endophytica (Prokaryotes > Bacteria > Betaproteobacteria > Massilia)
Genes are placed on KEGG's reference pathway by orthology. The organism may not use every step.

## Reaction sequence 1
1) L-Leucine <=> 4-Methyl-2-oxopentanoate. L-Leucine + 2-Oxoglutarate <=> 4-Methyl-2-oxopentanoate + L-Glutamate (R01090, EC 2.6.1.42). Catalysed by branched-chain amino acid aminotransferase: LSQ66_05055.
2) 4-Methyl-2-oxopentanoate + Enzyme N6-(lipoyl)lysine => [Dihydrolipoyllysine-residue (2-methylpropanoyl)transferase] S-(3-methylbutanoyl)dihydrolipoyllysine. 4-Methyl-2-oxopentanoate + Thiamin diphosphate <=> 3-Methyl-1-hydroxybutyl-ThPP + CO2 (R07601, EC 1.2.4.4). Catalysed by 2-oxoisovalerate dehydrogenase E1 component subunit alpha: LSQ66_10155; 2-oxoisovalerate dehydrogenase E1 component subunit beta: LSQ66_10150. Then: 3-Methyl-1-hydroxybutyl-ThPP + Enzyme N6-(lipoyl)lysine <=> [Dihydrolipoyllysine-residue (2-methylpropanoyl)transferase] S-(3-methylbutanoyl)dihydrolipoyllysine + Thiamin diphosphate (R07602, EC 1.2.4.4). Catalysed by 2-oxoisovalerate dehydrogenase E1 component subunit alpha: LSQ66_10155; 2-oxoisovalerate dehydrogenase E1 component subunit beta: LSQ66_10150.
3) [Dihydrolipoyllysine-residue (2-methylpropanoyl)transferase] S-(3-methylbutanoyl)dihydrolipoyllysine => 3-Methylbutanoyl-CoA + Enzyme N6-(dihydrolipoyl)lysine. 3-Methylbutanoyl-CoA + Enzyme N6-(dihydrolipoyl)lysine <=> CoA + [Dihydrolipoyllysine-residue (2-methylpropanoyl)transferase] S-(3-methylbutanoyl)dihydrolipoyllysine (R04097, EC 2.3.1.168). Catalysed by 2-oxoisovalerate dehydrogenase E2 component (dihydrolipoyl transacylase): LSQ66_10145.
4) Enzyme N6-(dihydrolipoyl)lysine => Enzyme N6-(lipoyl)lysine. Enzyme N6-(dihydrolipoyl)lysine + NAD+ <=> Enzyme N6-(lipoyl)lysine + NADH + H+ (R07618, EC 1.8.1.4). Catalysed by dihydrolipoyl dehydrogenase: lpdA (LSQ66_10140), lpdA (LSQ66_13955), lpdA (LSQ66_16270), LSQ66_22760.
5) From the product of step 3: 3-Methylbutanoyl-CoA => 3-Methylcrotonyl-CoA. 3-Methylbutanoyl-CoA + FAD <=> 3-Methylcrotonyl-CoA + FADH2 (R04095, EC 1.3.8.4, 1.3.8.7). Catalysed by acyl-CoA dehydrogenase: LSQ66_03835, LSQ66_05925; isovaleryl-CoA dehydrogenase: LSQ66_22515.
6) 3-Methylcrotonyl-CoA => 3-Methylglutaconyl-CoA. ATP + 3-Methylcrotonyl-CoA + HCO3- <=> ADP + Orthophosphate + 3-Methylglutaconyl-CoA (R04138, EC 6.4.1.4). Catalysed by 3-methylcrotonyl-CoA carboxylase alpha subunit: LSQ66_22325; 3-methylcrotonyl-CoA carboxylase beta subunit: LSQ66_22355.
7) 3-Methylglutaconyl-CoA <=> (S)-3-Hydroxy-3-methylglutaryl-CoA. (S)-3-Hydroxy-3-methylglutaryl-CoA <=> 3-Methylglutaconyl-CoA + H2O (R02085, EC 4.2.1.18). Catalysed by methylglutaconyl-CoA hydratase: LSQ66_22350.
8) (S)-3-Hydroxy-3-methylglutaryl-CoA => Acetoacetate. (S)-3-Hydroxy-3-methylglutaryl-CoA <=> Acetyl-CoA + Acetoacetate (R01360, EC 4.1.3.4). Catalysed by hydroxymethylglutaryl-CoA lyase: LSQ66_22315.

## Further reactions
3-Methyl-2-oxobutanoic acid + Thiamin diphosphate => 2-Methyl-1-hydroxypropyl-ThPP. 3-Methyl-2-oxobutanoic acid + Thiamin diphosphate <=> 2-Methyl-1-hydroxypropyl-ThPP + CO2 (R07599, EC 1.2.4.4). Catalysed by 2-oxoisovalerate dehydrogenase E1 component subunit alpha: LSQ66_10155; 2-oxoisovalerate dehydrogenase E1 component subunit beta: LSQ66_10150.
2-Methyl-1-hydroxypropyl-ThPP + Enzyme N6-(lipoyl)lysine <=> [Dihydrolipoyllysine-residue (2-methylpropanoyl)transferase] S-(2-methylpropanoyl)dihydrolipoyllysine + Thiamin diphosphate (R07600, EC 1.2.4.4). Catalysed by 2-oxoisovalerate dehydrogenase E1 component subunit alpha: LSQ66_10155; 2-oxoisovalerate dehydrogenase E1 component subunit beta: LSQ66_10150.
(S)-3-Methyl-2-oxopentanoic acid + Thiamin diphosphate => 2-Methyl-1-hydroxybutyl-ThPP. (S)-3-Methyl-2-oxopentanoic acid + Thiamin diphosphate <=> 2-Methyl-1-hydroxybutyl-ThPP + CO2 (R07603, EC 1.2.4.4). Catalysed by 2-oxoisovalerate dehydrogenase E1 component subunit alpha: LSQ66_10155; 2-oxoisovalerate dehydrogenase E1 component subunit beta: LSQ66_10150.
Enzyme N6-(lipoyl)lysine + 2-Methyl-1-hydroxybutyl-ThPP => [Dihydrolipoyllysine-residue (2-methylpropanoyl)transferase] S-(2-methylbutanoyl)dihydrolipoyllysine + Thiamin diphosphate. 2-Methyl-1-hydroxybutyl-ThPP + Enzyme N6-(lipoyl)lysine <=> [Dihydrolipoyllysine-residue (2-methylpropanoyl)transferase] S-(2-methylbutanoyl)dihydrolipoyllysine + Thiamin diphosphate (R07604, EC 1.2.4.4). Catalysed by 2-oxoisovalerate dehydrogenase E1 component subunit alpha: LSQ66_10155; 2-oxoisovalerate dehydrogenase E1 component subunit beta: LSQ66_10150.
[Dihydrolipoyllysine-residue (2-methylpropanoyl)transferase] S-(2-methylbutanoyl)dihydrolipoyllysine => (S)-2-Methylbutanoyl-CoA + Enzyme N6-(dihydrolipoyl)lysine. (S)-2-Methylbutanoyl-CoA + Enzyme N6-(dihydrolipoyl)lysine <=> CoA + [Dihydrolipoyllysine-residue (2-methylpropanoyl)transferase] S-(2-methylbutanoyl)dihydrolipoyllysine (R03174, EC 2.3.1.168). Catalysed by 2-oxoisovalerate dehydrogenase E2 component (dihydrolipoyl transacylase): LSQ66_10145.
(S)-2-Methylbutanoyl-CoA => 2-Methylbut-2-enoyl-CoA. (S)-2-Methylbutanoyl-CoA + Acceptor <=> 2-Methylbut-2-enoyl-CoA + Reduced acceptor (R03172, EC 1.3.8.1, 1.3.8.7). Catalysed by butyryl-CoA dehydrogenase: LSQ66_22495; acyl-CoA dehydrogenase: LSQ66_03835, LSQ66_05925.
2-Methylbut-2-enoyl-CoA => (2S,3S)-3-Hydroxy-2-methylbutanoyl-CoA. (2S,3S)-3-Hydroxy-2-methylbutanoyl-CoA <=> 2-Methylbut-2-enoyl-CoA + H2O (R04204, EC 4.2.1.17). Catalysed by 3-hydroxyacyl-CoA dehydrogenase / enoyl-CoA hydratase / 3-hydroxybutyryl-CoA epimerase: LSQ66_02045.
(2S,3S)-3-Hydroxy-2-methylbutanoyl-CoA <=> 2-Methylacetoacetyl-CoA. (2S,3S)-3-Hydroxy-2-methylbutanoyl-CoA + NAD+ <=> 2-Methylacetoacetyl-CoA + NADH + H+ (R04203, EC 1.1.1.35). Catalysed by 3-hydroxyacyl-CoA dehydrogenase / enoyl-CoA hydratase / 3-hydroxybutyryl-CoA epimerase: LSQ66_02045.
2-Methylacetoacetyl-CoA => Propanoyl-CoA + Acetyl-CoA. Propanoyl-CoA + Acetyl-CoA <=> CoA + 2-Methylacetoacetyl-CoA (R00927, EC 2.3.1.16). Catalysed by acetyl-CoA acyltransferase: LSQ66_09255, LSQ66_24280.
Acetyl-CoA <=> Acetoacetyl-CoA. 2 Acetyl-CoA <=> CoA + Acetoacetyl-CoA (R00238, EC 2.3.1.16, 2.3.1.9). Catalysed by acetyl-CoA C-acetyltransferase: LSQ66_02040, LSQ66_21205, LSQ66_22505; acetyl-CoA acyltransferase: LSQ66_09255, LSQ66_24280.
[Dihydrolipoyllysine-residue (2-methylpropanoyl)transferase] S-(2-methylpropanoyl)dihydrolipoyllysine => 2-Methylpropanoyl-CoA + Enzyme N6-(dihydrolipoyl)lysine. 2-Methylpropanoyl-CoA + Enzyme N6-(dihydrolipoyl)lysine <=> CoA + [Dihydrolipoyllysine-residue (2-methylpropanoyl)transferase] S-(2-methylpropanoyl)dihydrolipoyllysine (R02662, EC 2.3.1.168). Catalysed by 2-oxoisovalerate dehydrogenase E2 component (dihydrolipoyl transacylase): LSQ66_10145.
2-Methylpropanoyl-CoA => 2-Methylprop-2-enoyl-CoA. 2-Methylpropanoyl-CoA + Acceptor <=> 2-Methylprop-2-enoyl-CoA + Reduced acceptor (R02661, EC 1.3.8.1, 1.3.8.7). Catalysed by butyryl-CoA dehydrogenase: LSQ66_22495; acyl-CoA dehydrogenase: LSQ66_03835, LSQ66_05925.
2-Methylprop-2-enoyl-CoA => (S)-3-Hydroxyisobutyryl-CoA. 2-Methylprop-2-enoyl-CoA + H2O <=> (S)-3-Hydroxyisobutyryl-CoA (R04224, EC 4.2.1.17). Catalysed by 3-hydroxyacyl-CoA dehydrogenase / enoyl-CoA hydratase / 3-hydroxybutyryl-CoA epimerase: LSQ66_02045.
(S)-Methylmalonate semialdehyde => Methylmalonate. (S)-Methylmalonate semialdehyde + NAD+ + H2O <=> Methylmalonate + NADH + H+ (R03869, EC 1.2.1.3). Catalysed by aldehyde dehydrogenase (NAD+): LSQ66_01920.
3-Methylcrotonyl-CoA <=> 3-Hydroxyisovaleryl-CoA. 3-Hydroxyisovaleryl-CoA <=> 3-Methylcrotonyl-CoA + H2O (R04137, EC 4.2.1.17). Catalysed by 3-hydroxyacyl-CoA dehydrogenase / enoyl-CoA hydratase / 3-hydroxybutyryl-CoA epimerase: LSQ66_02045.
Acetoacetate <=> Acetoacetyl-CoA. Succinyl-CoA + Acetoacetate <=> Succinate + Acetoacetyl-CoA (R00410, EC 2.8.3.5). Catalysed by 3-oxoacid CoA-transferase subunit A: LSQ66_10925; 3-oxoacid CoA-transferase subunit B: LSQ66_10920.
L-Valine <=> 3-Methyl-2-oxobutanoic acid. L-Valine + 2-Oxoglutarate <=> 3-Methyl-2-oxobutanoic acid + L-Glutamate (R01214, EC 2.6.1.42). Catalysed by branched-chain amino acid aminotransferase: LSQ66_05055.
2-Methyl-3-oxopropanoate => Propanoyl-CoA. 2-Methyl-3-oxopropanoate + CoA + NAD+ <=> Propanoyl-CoA + CO2 + NADH + H+ (R00922, EC 1.2.1.27). Catalysed by malonate-semialdehyde dehydrogenase (acetylating) / methylmalonate-semialdehyde dehydrogenase: LSQ66_01990.
L-Isoleucine <=> (S)-3-Methyl-2-oxopentanoic acid. L-Isoleucine + 2-Oxoglutarate <=> (S)-3-Methyl-2-oxopentanoic acid + L-Glutamate (R02199, EC 2.6.1.42). Catalysed by branched-chain amino acid aminotransferase: LSQ66_05055.
L-3-Aminoisobutanoate <=> (S)-Methylmalonate semialdehyde. L-Alanine + (S)-Methylmalonate semialdehyde <=> Pyruvate + L-3-Aminoisobutanoate (R04187, EC 2.6.1.18). Catalysed by beta-alanine--pyruvate transaminase: LSQ66_01980.

The pathway described above: Valine, leucine and isoleucine degradation - Massilia endophytica
KEGG pathway meny00280
Class: Metabolism > Amino acid metabolism

## Modules complete in this genome
Leucine degradation, leucine => acetoacetate + acetyl-CoA (M00036)
